Organism: Dioscorea dumetorum
Source: MapMan bin assignment (PLAZA 5.0)

Helicase activities (11):
DDU440G0171, DDU314G0183, DDU550G0661, DDU914G0173, DDU550G0479, DDU136G0011, DDU559G0008, DDU556G1311, DDU771G0006, DDU479G0049, DDU274G0591

Factor (3):
DDU556G0161, DDU489G0002, DDU556G0809

Intron-Lariat (ILS) complex (7):
DDU816G0014, DDU693G0083, DDU500G0275, DDU526G0068, DDU500G0330, DDU816G0012, DDU693G0491

MapMan bin: RNA processing > pre-mRNA splicing > spliceosome assembly and disassembly
Identifier: 16.2.7
Parent bin: RNA processing > pre-mRNA splicing
Child terms with annotated genes: RNA processing > pre-mRNA splicing > spliceosome assembly and disassembly > RNA helicase activities (11); RNA processing > pre-mRNA splicing > spliceosome assembly and disassembly > assembly factor (GEMIN2) (3); RNA processing > pre-mRNA splicing > spliceosome assembly and disassembly > Intron-Lariat Spliceosome (ILS) complex (7)
